Organism: Brassica oleracea
Source: MapMan bin assignment (PLAZA 5.0)

Plastidial (27):
BolC1t00157H, BolC1t02005H, BolC1t02814H, BolC2t06742H, BolC2t10578H, BolC2t11963H, BolC3t19373H, BolC3t19384H, BolC5t29554H, BolC5t30371H, BolC5t30968H, BolC5t32728H, BolC5t35144H, BolC6t37016H, BolC6t38744H, BolC6t39466H, BolC7t40559H, BolC7t41212H, BolC7t44704H, BolC9t53022H, BolC9t53173H, BolC9t53559H, BolC9t58928H, BolSC37t60777H, BolSC45t60885H,
BolSC45t60929H, BolSC46t60978H

Mitochondrial (24):
BolC4t28207H, BolC2t07755H, BolC7t43592H, BolC5t29229H, BolC1t03066H, BolC6t36524H, BolC3t17083H, BolC7t44986H, BolC9t52957H, BolC4t22125H, BolC5t32847H, BolC2t12398H, BolC8t51204H, BolC7t44184H, BolSC28t60433H, BolC1t03063H, BolC6t39928H, BolC2t11499H, BolC5t31597H, BolC9t60016H, BolSC28t60329H, BolC1t04150H, BolC2t08326H, BolC6t39880H

MapMan bin: RNA processing > organelle machinery > pre-mRNA splicing
Identifier: 16.11.4
Parent bin: RNA processing > organelle machinery
Child terms with annotated genes: RNA processing > organelle machinery > pre-mRNA splicing > plastidial RNA splicing (27); RNA processing > organelle machinery > pre-mRNA splicing > mitochondrial RNA splicing (24)
